L-arginine degradation via ADI pathway in Phytoactinopolyspora alkaliphila

Class: Amino-acid degradation. Proteins placed by automatic annotation (unreviewed entries).

Sub-pathway: carbamoyl phosphate from L-arginine
Step 1 of 2: arginine deiminase (EC 3.5.3.6). Genes: arcA (G1H11_08355, A0A6N9YJX8)
  L-arginine + H2O = L-citrulline + NH4(+) [RHEA:19597]
